Organism: Megasphaera stantonii. Proteins placed by automatic annotation (unreviewed entries).

Member: thymidylate synthase (EC 2.1.1.45). Genes: thyA (DKB62_10950, A0A346B1N5)
  dUMP + (6R)-5,10-methylene-5,6,7,8-tetrahydrofolate = 7,8-dihydrofolate + dTMP [RHEA:12104]

Pathway: dTTP biosynthesis (pyrimidine metabolism) in Megasphaera stantonii.
